# Redox homeostasis > low-molecular-weight scavengers > glutathione metabolism

Organism: Galdieria sulphuraria
Source: MapMan bin assignment (Mercator4 X4, Ensembl Plants 39)

Redox homeostasis > low-molecular-weight scavengers > glutathione metabolism > glutathione biosynthesis (1):
Gasu_23260

Redox homeostasis > low-molecular-weight scavengers > glutathione metabolism > glutathione degradation (2):
Gasu_08580, Gasu_27340

Identifier: 10.3.3
Parent bin: Redox homeostasis > low-molecular-weight scavengers
Child terms with annotated genes: Redox homeostasis > low-molecular-weight scavengers > glutathione metabolism > glutathione biosynthesis (1); Redox homeostasis > low-molecular-weight scavengers > glutathione metabolism > glutathione degradation (2)
